Organism: Bacillus aquiflavi. Proteins placed by automatic annotation (unreviewed entries).

Sub-pathway: (4-hydroxyphenyl)pyruvate from prephenate (NAD(+) route)
Step 1 of 1: prephenate dehydrogenase (EC 1.3.1.12). Genes: G4D64_02750 (A0A6B3VQ77)
  prephenate + NAD(+) = 3-(4-hydroxyphenyl)pyruvate + CO2 + NADH [RHEA:13869]

Pathway: L-tyrosine biosynthesis (amino-acid biosynthesis) in Bacillus aquiflavi.
